Heme A biosynthesis in Xanthobacter tagetidis

Class: Porphyrin-containing compound metabolism. Proteins placed by automatic annotation (unreviewed entries).

Sub-pathway: heme A from heme O
Step 1 of 1: heme a synthase (EC 1.17.99.9). Genes: ctaA (D9R14_12610, A0A3L7AEK1)
  Fe(II)-heme o + 2 A + H2O = Fe(II)-heme a + 2 AH2 [RHEA:63388]
